# MAPK signaling pathway - fly - Ooceraea biroi (clonal raider ant)
KEGG pathway obo04013
Organism: Ooceraea biroi (clonal raider ant) (Eukaryotes > Animals > Insects > Hymenoptera)
Derived from the reference map by orthology, which does not show that the pathway is active here.
Class: Environmental Information Processing > Signal transduction

Interactions and regulation (reference wiring, genes placed by orthology)
vn activates Egfr.
Egfr activates Shc and 105284195 [DOS].
Shc activates Sos.
Sos activates Ras85D.
Ras85D activates Raf.
Raf binds 14-3-3zeta.
Raf phosphorylates Dsor1.
Dsor1 phosphorylates rl.
rl inhibits cic, gro/105274486 [GRO]/105274487 [GRO] and aop by phosphorylation.
rl phosphorylates pnt.
pnt induces expression of 105274940 [PROX1].
gro/105274486 [GRO]/105274487 [GRO] represses expression of tll and 105278944 [HKB].
cic represses expression of tll and 105278944 [HKB].
aop represses expression of 105274940 [PROX1] and 105284945 [LZ].
105284945 [LZ] induces expression of 105274940 [PROX1].
105278529 [KEK1] inhibits Egfr.
105276519 [TOR] activates Shc, 105284195 [DOS] and 105283745 [PTPN11].
105283745 [PTPN11] activates drk and 105284195 [DOS].
drk activates 105284195 [DOS] and Sos.
vap inhibits Ras85D.
boss inhibits sev.
sev activates drk, 105284195 [DOS] and 105283745 [PTPN11].
sty inhibits drk.
sty activates RasGAP1.
RasGAP1 inhibits Ras85D.
mts dephosphorylates ksr and Raf.
ksr binds 14-3-3zeta.
msk activates rl.
emb inhibits aop.
105280771 [SIAH1] binds 105278008 [TBL1].
105280771 [SIAH1] activates eff.
eff inhibits ttk by ubiquitination.
ttk represses expression of 105284945 [LZ].
Src42A phosphorylates Dok.
Src64B phosphorylates Dok.
Btk29A phosphorylates Dok.
105282968 [RREB1] inhibits the complex of Jra + kay.
The complex of Jra + kay induces expression of 105284879 [BMP4], chic and 105280616 [DUSP10]/113563191 [DUSP10].
105280616 [DUSP10]/113563191 [DUSP10] inhibits bsk by dephosphorylation.
bsk phosphorylates Jra.
bsk inhibits aop by phosphorylation.
aop represses expression of 105284879 [BMP4], chic and 105280616 [DUSP10]/113563191 [DUSP10].
Jra binds kay.
105275310 [RAW] inhibits the complex of Jra + kay.
egr activates 105286663 [WGN].
105286663 [WGN] activates 105280100 [TRAF6].
105280100 [TRAF6] binds 105284644 [MAP3K7].
105284644 [MAP3K7] phosphorylates 105285129 [MAP2K7] and 105283883 [MAP2K4].
105283883 [MAP2K4] phosphorylates bsk.
105285129 [MAP2K7] phosphorylates bsk.
Rac1/Mtl/105280039 [RAC1] activates msn and 105277323 [MAP3K9].
msn phosphorylates 105277323 [MAP3K9] and 105284644 [MAP3K7].
msn binds 105280100 [TRAF6].
105277323 [MAP3K9] phosphorylates 105285129 [MAP2K7].
105286844 [PPM1B] inhibits 105277323 [MAP3K9] and 105284644 [MAP3K7] by dephosphorylation.
Cka binds bsk, 105285129 [MAP2K7], Jra and kay.
CYLD activates 105280100 [TRAF6].
Tab2 binds 105280100 [TRAF6] and 105284644 [MAP3K7].
Mekk1 phosphorylates lic.
lic phosphorylates 105275402 [P38].
105275402 [P38] phosphorylates 105285441 [ATF2]/113562127 [ATF2] and Mef2.
105275402 [P38] indirectly induces expression of bi.
105285441 [ATF2]/113562127 [ATF2] induces expression of Duox/105283516 [DUOX].
Mef2 induces expression of Sod2.
Ask1 phosphorylates lic.
105284644 [MAP3K7] phosphorylates lic.
105277323 [MAP3K9] phosphorylates lic.
105284879 [BMP4] activates tkv.
tkv acts indirectly on 105275402 [P38].

Genes
tsl (105277967): membrane-attack complex domain containing protein torso-like [K12377]
105280785: uncharacterized protein LOC105280785 [K20227]
fs(1)N (105283347): female sterile (1) Nasrat [K20228]
105276519: uncharacterized protein LOC105276519 [K12378; EC 2.7.10.1]
aos (105280431): protein argos [K02104]
vn (105287539): membrane-bound neuregulin protein vein isoform X1 [K16690]
Egfr (105287957): epidermal growth factor receptor isoform X1 [K04361; EC 2.7.10.1]
105278529: leucine-rich repeat-containing protein 24 [K20230]
boss (105274996): G protein coupled receptor bride of sevenless [K04623]
sev (105284393): receptor protein-tyrosine kinase sevenless isoform X1 [K05088; EC 2.7.10.1]
Shc (105277856): SHC-adaptor protein [K06279]
drk (105275755): growth factor receptor-bound protein 2 drk isoform X1 [K04364]
105284195: GRB2-associated-binding protein 2 [K20231]
105283745: tyrosine-protein phosphatase corkscrew isoform X1 [K07293; EC 3.1.3.48]
Sos (105282921): son of sevenless isoform X1 [K03099]
sty (105283970): sprouty signaling antagonist [K17383]
Ras85D (105286182): ras-like protein 1 [K07827]
vap (105286183): RAS p21 protein activator vap [K04352]
RasGAP1 (105286119): ras GTPase activating protein 1 isoform X1 [K12380]
Raf (105277811): serine/threonine kinase raf oncogene [K04365; EC 2.7.11.1]
14-3-3zeta (105276533): tyrosine 3-monooxygenase/tryptophan 5-monooxygenase activation protein zeta isoform X1 [K16197]
mts (105275036): protein phosphatase 2 catalytic subunit mts [K04382; EC 3.1.3.16]
ave (105276395): sterile alpha motif domain-containing protein aveugle [K28209]
ksr (105284870): kinase suppressor of ras isoform X1 [K18529; EC 2.7.11.1]
Dsor1 (105286168): mitogen-activated protein kinase kinase 1 isoform X1 [K04368; EC 2.7.12.2]
rl (105280970): mitogen-activated protein kinase rl [K04371; EC 2.7.11.24]
msk (105284096): importin-7 msk isoform X1 [K20223]
cic (105276940): putative transcription factor capicua isoform X1 [K20225]
tll (105287588): nuclear receptor subfamily 2 group E member tailless [K08545]
gro (105274469): TLE family member transcriptional corepressor groucho isoform X1 [K04497]
105274486: protein groucho isoform X1 [K04497]
105274487: protein groucho isoform X1 [K04497]
105278944: zinc finger protein 436 [K12379]
pnt (105276598): ETS transcription factor pointed isoform X1 [K02678]
aop (105282753): ETS variant transcription factor anterior open [K03211]
emb (105278556): exportin-1 emb [K14290]
ttk (105276201): zinc finger and BTB domain-containing protein ttk isoform X1 [K09237]
105280771: E3 ubiquitin-protein ligase SIAH1 [K04506; EC 2.3.2.27]
105278008: F-box-like/WD repeat-containing protein TBL1XR1 [K04508]
eff (105287597): ubiquitin-conjugating enzyme E2 eff [K06689; EC 2.3.2.23]
105284945: protein lozenge [K20214]
105274940: homeobox protein prospero isoform X1 [K20211]
egr (105279798): TNF superfamily member 12 eiger isoform X1 [K16678]
105286663: tumor necrosis factor receptor superfamily member wengen [K16679]
Dok (105281224): docking protein homolog isoform X1 [K20234]
Src42A (105274605): tyrosine-protein kinase Src42A isoform X1 [K08892; EC 2.7.10.2]
Src64B (105284904): tyrosine-protein kinase Src64B isoform X1 [K05704; EC 2.7.10.2]
Btk29A (105281590): tyrosine-protein kinase Btk29A isoform X1 [K07364; EC 2.7.10.2]
msn (105282638): serine/threonine-protein kinase msn isoform X1 [K08840; EC 2.7.11.1]
Rac1 (105278098): ras-related protein Rac1 [K04392]
105280039: ras-like GTP-binding protein RhoL [K04392]
Mtl (105285253): rac family small GTPase Mtl [K04392]
105280100: TNF receptor-associated factor 6 [K03175; EC 2.3.2.27]
CYLD (105276204): ubiquitin carboxyl-terminal hydrolase CYLD [K08601; EC 3.4.19.12]
Tab2 (105283447): TAK1-associated binding protein 2 isoform X1 [K04404]
105277323: mitogen-activated protein kinase kinase kinase 11 isoform X1 [K04417; EC 2.7.11.25]
105284644: mitogen-activated protein kinase kinase kinase 7 [K04427; EC 2.7.11.25]
105286844: protein phosphatase 1B isoform X1 [K04461; EC 3.1.3.16]
105285129: dual specificity mitogen-activated protein kinase kinase hemipterous isoform X1 [K04431; EC 2.7.12.2]
105283883: dual specificity mitogen-activated protein kinase kinase 4 [K04430; EC 2.7.12.2]
bsk (105285161): mitogen-activated protein kinase dJNK [K04440; EC 2.7.11.24]
Cka (105286495): connector of kinase to AP-1 [K17608]
Jra (105277703): jun-related antigen [K04448]
kay (105286045): transcription factor kayak isoform X1 [K09031]
105282968: ras-responsive element-binding protein 1 [K20210]
105275310: uncharacterized protein LOC105275310 isoform X1 [K20235]
105284879: protein decapentaplegic [K04662]
chic (105281075): profilin chickadee [K05759]
105280616: dual specificity protein phosphatase 10 [K20216; EC 3.1.3.16, 3.1.3.48]
113563191: probable serine/threonine-protein kinase DDB_G0282963 [K20216; EC 3.1.3.16, 3.1.3.48]
tkv (105283439): serine/threonine receptor kinase thickveins [K13578; EC 2.7.11.30]
Mekk1 (105279741): mitogen-activated protein kinase kinase kinase 4 isoform X1 [K04428; EC 2.7.11.25]
Ask1 (105279601): apoptotic signal-regulating kinase 1 isoform X1 [K04426; EC 2.7.11.25]
lic (105276227): dual specificity mitogen-activated protein kinase kinase lic [K04432; EC 2.7.12.2]
105275402: mitogen-activated protein kinase p38b isoform X1 [K04441; EC 2.7.11.24]
105285441: cyclic AMP-dependent transcription factor ATF-2 isoform X1 [K04450]
113562127: cyclic AMP-dependent transcription factor ATF-2 isoform X1 [K04450]
Duox (105277837): dual oxidase isoform X3 [K13411; EC 1.6.3.1, 1.11.1.-]
105283516: dual oxidase 2 isoform X1 [K13411; EC 1.6.3.1, 1.11.1.-]
bi (105278717): T-box transcription factor bifid isoform X1 [K10176]
Mef2 (105282039): myocyte enhancer factor 2 isoform X1 [K09260]
Sod2 (105277903): superoxide dismutase 2 [K04564; EC 1.15.1.1]
